Organism: Spirosoma arboris. Proteins placed by automatic annotation (unreviewed entries).

Sub-pathway: iminoaspartate from L-aspartate (oxidase route)
Step 1 of 1: L-aspartate oxidase (EC 1.4.3.16). Genes: nadB (GO755_06950, A0A7K1S7H0)
  L-aspartate + O2 = iminosuccinate + H2O2 [RHEA:25876]

Sub-pathway: nicotinate D-ribonucleotide from nicotinate
Step 1 of 1: nicotinate phosphoribosyltransferase (EC 6.3.4.21). Genes: GO755_33270 (A0A7K1SMD5)
  5-phospho-alpha-D-ribose 1-diphosphate + nicotinate + ATP + H2O = nicotinate beta-D-ribonucleotide + ADP + phosphate + diphosphate [RHEA:36163]

Sub-pathway: quinolinate from L-kynurenine
Step 2 of 3: kynureninase (EC 3.7.1.3). Genes: kynU (GO755_32765, A0A7K1SM30)
  3-hydroxy-L-kynurenine + H2O = 3-hydroxyanthranilate + L-alanine + H(+) [RHEA:25143]
  L-kynurenine + H2O = anthranilate + L-alanine + H(+) [RHEA:16813]

Sub-pathway: quinolinate from iminoaspartate
Step 1 of 1: quinolinate synthase (EC 2.5.1.72). Genes: nadA (GO755_06940, A0A7K1S7D7)
  iminosuccinate + dihydroxyacetone phosphate = quinolinate + phosphate + 2 H2O + H(+) [RHEA:25888]

Sub-pathway: nicotinate D-ribonucleotide from quinolinate
Step 1 of 1: nicotinate-nucleotide diphosphorylase (carboxylating) (EC 2.4.2.19). Genes: nadC (GO755_07125, A0A7K1S7L1)
  nicotinate beta-D-ribonucleotide + CO2 + diphosphate = quinolinate + 5-phospho-alpha-D-ribose 1-diphosphate + 2 H(+) [RHEA:12733]

Sub-pathway: deamido-NAD(+) from nicotinate D-ribonucleotide
Step 1 of 1: nicotinate-nucleotide adenylyltransferase (EC 2.7.7.18). Genes: nadD (GO755_20355, A0A7K1SF50)
  nicotinate beta-D-ribonucleotide + ATP + H(+) = deamido-NAD(+) + diphosphate [RHEA:22860]

Sub-pathway: NAD(+) from deamido-NAD(+) (L-Gln route)
Step 1 of 1: NAD(+) synthase (glutamine-hydrolyzing) (EC 6.3.5.1). Genes: nadE (GO755_33200, A0A7K1SMN9)
  deamido-NAD(+) + L-glutamine + ATP + H2O = L-glutamate + AMP + diphosphate + NAD(+) + H(+) [RHEA:24384]

Pathway: NAD(+) biosynthesis (cofactor biosynthesis) in Spirosoma arboris.
